Phytohormone action > auxin > transport
Oryza alta, MapMan bin assignment (PLAZA 5.0)

Identifier: 11.2.4
Parent bin: Phytohormone action > auxin
Child terms with annotated genes: Phytohormone action > auxin > transport > polar auxin transport (38); Phytohormone action > auxin > transport > auxin efflux transporter (PILS) (13); Phytohormone action > auxin > transport > auxin efflux transporter (ABCB19) (2)

Phytohormone action > auxin > transport > polar auxin transport (38):
GWHGAZTO056409, GWHGAZTO049456, GWHGAZTO058968, GWHGAZTO006657, GWHGAZTO015261, GWHGAZTO096050, GWHGAZTO005538, GWHGAZTO050263, GWHGAZTO096762, GWHGAZTO096761, GWHGAZTO004064, GWHGAZTO096760, GWHGAZTO062546, GWHGAZTO085238, GWHGAZTO015257, GWHGAZTO037685, GWHGAZTO067698, GWHGAZTO057085, GWHGAZTO057872, GWHGAZTO075651, GWHGAZTO053477, GWHGAZTO004716, GWHGAZTO065523, GWHGAZTO020740, GWHGAZTO036342,
GWHGAZTO039940, GWHGAZTO086526, GWHGAZTO010333, GWHGAZTO052194, GWHGAZTO072363, GWHGAZTO098604, GWHGAZTO025699, GWHGAZTO037686, GWHGAZTO057870, GWHGAZTO020739, GWHGAZTO013585, GWHGAZTO015886, GWHGAZTO088717

Phytohormone action > auxin > transport > auxin efflux transporter (PILS) (13):
GWHGAZTO005679, GWHGAZTO035425, GWHGAZTO047034, GWHGAZTO052071, GWHGAZTO052658, GWHGAZTO052678, GWHGAZTO058005, GWHGAZTO058006, GWHGAZTO084342, GWHGAZTO093817, GWHGAZTO098503, GWHGAZTO098506, GWHGAZTO099062

Phytohormone action > auxin > transport > auxin efflux transporter (ABCB19) (2):
GWHGAZTO031746, GWHGAZTO045723
